Gluconeogenesis in Sulfodiicoccus acidiphilus

Class: Carbohydrate biosynthesis. Proteins placed by automatic annotation (unreviewed entries).

Member: fructose-bisphosphatase (EC 3.1.3.11); fructose-bisphosphate aldolase (EC 4.1.2.13). Genes: fbp (HS1genome_0006, A0A348B0B5)
  beta-D-fructose 1,6-bisphosphate + H2O = beta-D-fructose 6-phosphate + phosphate [RHEA:11064]
  beta-D-fructose 1,6-bisphosphate = D-glyceraldehyde 3-phosphate + dihydroxyacetone phosphate [RHEA:14729]
Member: pyruvate, water dikinase (EC 2.7.9.2). Genes: HS1genome_1056 (A0A348B3B5)
  pyruvate + ATP + H2O = phosphoenolpyruvate + AMP + phosphate + 2 H(+) [RHEA:11364]
Member: triose-phosphate isomerase (EC 5.3.1.1). Genes: tpiA (HS1genome_1350, A0A348B459)
  D-glyceraldehyde 3-phosphate = dihydroxyacetone phosphate [RHEA:18585]
